A KEGG organism pathway
Organism: Actinomadura madurae (Prokaryotes > Bacteria > Actinomycetota > Actinomadura)
Projected from a reference pathway through KEGG orthologs, so not all of it need apply to this organism.

[Genes]
LUW76_26730: peptidylprolyl isomerase [K03767; EC 5.2.1.8]

The pathway described above: Viral life cycle - HIV-1 - Actinomadura madurae
KEGG pathway amaz03250
Class: Genetic Information Processing > Information processing in viruses
